Pathway: Ascorbate and aldarate metabolism - Calothrix sp. NIES-2098
KEGG pathway caln00053
Organism: Calothrix sp. NIES-2098 (Prokaryotes > Bacteria > Cyanobacteriota > Calothrix)
Derived from the reference map by orthology, which does not show that the pathway is active here.
Class: Metabolism > Carbohydrate metabolism

[Reactions]
- UDP-glucose => UDP-glucuronate. UDP-glucose + H2O + 2 NAD+ <=> UDP-glucuronate + 2 NADH + 2 H+ (R00286, EC 1.1.1.22). Catalysed by UDPglucose 6-dehydrogenase: NIES2098_67290.
- L-Gulonate <=> L-Gulono-1,4-lactone. L-Gulono-1,4-lactone + H2O <=> L-Gulonate (R02933, EC 3.1.1.17). Catalysed by gluconolactonase: NIES2098_31660, NIES2098_37860.
- myo-Inositol => D-Glucuronate. myo-Inositol + Oxygen <=> D-Glucuronate + H2O (R01184, EC 1.13.99.1). Catalysed by inositol oxygenase: NIES2098_62850.
- D-Glucuronolactone <=> D-Glucarate. D-Glucuronolactone + NAD+ + 2 H2O <=> D-Glucarate + NADH + H+ (R02957, EC 1.2.1.3). Catalysed by aldehyde dehydrogenase (NAD+): NIES2098_40210, NIES2098_58610.
- 2,5-Dioxopentanoate <=> 2-Oxoglutarate. 2,5-Dioxopentanoate + NADP+ + H2O <=> 2-Oxoglutarate + NADPH + H+ (R00264, EC 1.2.1.3). Catalysed by aldehyde dehydrogenase (NAD+): NIES2098_40210, NIES2098_58610.
